# HMGB1
Organism: Gallus gallus
Protein name: High mobility group protein B1

Receptors in cell-cell communication lists:
- CXCR4: listed by ConnectomeDB2025; inferred from the human pair; PMID 22370717
- ITGAV (Integrin alpha-V): listed by ConnectomeDB2025; inferred from the human pair; PMID 20826760
- ITGB3: listed by ConnectomeDB2025; inferred from the human pair; PMID 20826760
- LRP1 (Low-density lipoprotein receptor-related protein 1): listed by ConnectomeDB2025; inferred from the human pair; PMID 36028175
- LY96: listed by ConnectomeDB2025; inferred from the human pair; PMID 25559892
- SCARA5: listed by ConnectomeDB2025; inferred from the human pair; PMID 27647835
- SDC1: listed by ConnectomeDB2025; inferred from the human pair; PMID 1369684
- TIMD4: listed by ConnectomeDB2025; inferred from the human pair; PMID 22842346
- TLR2: listed by ConnectomeDB2025; inferred from the human pair; PMID 19143470
- TLR4: listed by ConnectomeDB2025; inferred from the human pair; PMID 20348922